L-phenylalanine biosynthesis in Polaromonas naphthalenivorans CJ2

Class: Amino-acid biosynthesis. Proteins placed by automatic annotation (unreviewed entries).

Sub-pathway: phenylpyruvate from prephenate
Step 1 of 1: prephenate dehydratase (EC 4.2.1.51); chorismate mutase (EC 5.4.99.5). Genes: Pnap_2793 (A1VR17)
  prephenate + H(+) = 3-phenylpyruvate + CO2 + H2O [RHEA:21648]
  chorismate = prephenate [RHEA:13897]
